L-alanine degradation via dehydrogenase pathway in Kocuria sediminis

Class: Amino-acid degradation. Proteins placed by automatic annotation (unreviewed entries).

Sub-pathway: NH(3) and pyruvate from L-alanine
Step 1 of 1: alanine dehydrogenase (EC 1.4.1.1). Genes: ald (GMA12_08145, A0A6N8GLI7)
  L-alanine + NAD(+) + H2O = pyruvate + NH4(+) + NADH + H(+) [RHEA:18405]
